A KEGG organism pathway
Organism: Mangrovimonas cancribranchiae (Prokaryotes > Bacteria > Bacteroidota > Mangrovimonas)
Projected from a reference pathway through KEGG orthologs, so not all of it need apply to this organism.
Only part of this genome's gene assignments is listed here.

Reaction sequence 1 (genes listed for only part of it)
(1) D-Glucose 1-phosphate => dTDP-glucose. Reaction R02328.
(2) dTDP-glucose => dTDP-4-oxo-6-deoxy-D-glucose. Reaction R06513.
(3) dTDP-4-oxo-6-deoxy-D-glucose <=> dTDP-4-dehydro-beta-L-rhamnose (R06514, EC 5.1.3.13). Catalysed by dTDP-4-dehydrorhamnose 3,5-epimerase: rfbC (R3L15_13345).
(4) dTDP-4-dehydro-beta-L-rhamnose => dTDP-L-rhamnose. dTDP-L-rhamnose + NADP+ <=> dTDP-4-dehydro-beta-L-rhamnose + NADPH + H+ (R02777, EC 1.1.1.133). Catalysed by dTDP-4-dehydrorhamnose reductase: rfbD (R3L15_13340).

The pathway described above: Streptomycin biosynthesis - Mangrovimonas cancribranchiae
KEGG pathway mcaa00521
Class: Metabolism > Biosynthesis of other secondary metabolites

Streptomycin is an aminocyclitol-aminoglycoside antibiotic produced by Streptomyces griseus. Streptomycin consists of aminocyclitol (streptidine), 6-deoxyhexose (streptose), and N-methyl-L-glucosamine moieties, which are formed by independent biosynthetic pathways. All of the moieties are derived from D-glucose. The streptidine moiety is synthesized via myo-inositol, which is then oxidized at C-1 and transaminated to give scyllo-inosamine. After phosphorylation, the compound is transamidinated by arginine. The same procedure is repeated at the C-3 position. The streptose moiety is made from D-glucose via a dTDP-glucose pathway. The exact biosynthetic route for the N-methyl-L-glucosamine moiety is unknown, though the biosynthetic gene cluster have been proposed.

Modules complete in this genome
dTDP-L-Rha biosynthesis, Glc-1P => dTDP-L-Rha (M00793)
